L-valine biosynthesis in Adhaeribacter radiodurans

Class: Amino-acid biosynthesis. Proteins placed by automatic annotation (unreviewed entries).

Sub-pathway: L-valine from pyruvate
Step 1 of 4: acetolactate synthase (EC 2.2.1.6). Genes: ilvN (HUW48_22700, A0A7L7LCU2), ilvB (HUW48_22705, A0A7L7LE17)
  2 pyruvate + H(+) = (2S)-2-acetolactate + CO2 [RHEA:25249]
Step 3 of 4: dihydroxy-acid dehydratase (EC 4.2.1.9). Genes: ilvD (HUW48_22710, A0A7L7LCU3)
  (2R,3R)-2,3-dihydroxy-3-methylpentanoate = (S)-3-methyl-2-oxopentanoate + H2O [RHEA:27694]
  (2R)-2,3-dihydroxy-3-methylbutanoate = 3-methyl-2-oxobutanoate + H2O [RHEA:24809]
Step 4 of 4: branched-chain-amino-acid transaminase (EC 2.6.1.42). Genes: HUW48_19580 (A0A7L7LB82)
  L-valine + 2-oxoglutarate = 3-methyl-2-oxobutanoate + L-glutamate [RHEA:24813]
  L-leucine + 2-oxoglutarate = 4-methyl-2-oxopentanoate + L-glutamate [RHEA:18321]
  L-isoleucine + 2-oxoglutarate = (S)-3-methyl-2-oxopentanoate + L-glutamate [RHEA:24801]

Not placed at a step:
Other members. Genes: ilvC (HUW48_22695, A0A7L7LD22)
